Organism: Magnolia biondii
Source: MapMan bin assignment (PLAZA 5.0)

3-hydroxyisobutyrate dehydrogenase (1):
MBI18_g28228_MAGBIO

Methylmalonate-semialdehyde dehydrogenase (1):
MBI16_g30310_MAGBIO

MapMan bin: Amino acid metabolism > degradation > branched-chain amino acid > valine
Identifier: 4.2.7.6
Parent bin: Amino acid metabolism > degradation > branched-chain amino acid
Child terms with annotated genes: Amino acid metabolism > degradation > branched-chain amino acid > valine > 3-hydroxyisobutyrate dehydrogenase (1); Amino acid metabolism > degradation > branched-chain amino acid > valine > methylmalonate-semialdehyde dehydrogenase (1)
